Pathway: Mannose type O-glycan biosynthesis - Nakamurella multipartita
KEGG pathway nml00515
Organism: Nakamurella multipartita (Prokaryotes > Bacteria > Actinomycetota > Nakamurella)
Derived from the reference map by orthology, which does not show that the pathway is active here.
Class: Metabolism > Glycan biosynthesis and metabolism

[Reactions]
- Dolichyl phosphate D-mannose + [Protein]-L-serine => (Man)1 (Ser/Thr)1. Dolichyl phosphate D-mannose + [Protein]-L-serine <=> Dolichyl phosphate + G13027 (R07620, EC 2.4.1.109). Catalysed by dolichyl-phosphate-mannose-protein mannosyltransferase: Namu_4565.
